Pathway: Sulfur relay system - Qipengyuania xiapuensis
KEGG pathway qxi04122
Organism: Qipengyuania xiapuensis (Prokaryotes > Bacteria > Alphaproteobacteria > Qipengyuania)
Projected from a reference pathway through KEGG orthologs, so not all of it need apply to this organism.
Only part of this genome's gene assignments is listed here.
Class: Genetic Information Processing > Folding, sorting and degradation

Ubiquitin and ubiquitin-like proteins (Ubls) are signalling messengers that control many cellular functions, such as cell proliferation, apoptosis, and DNA repair. It is suggested that Ub-protein modification evolved from prokaryotic sulfurtransfer systems. Molybdenum cofactor (Moco) and thiamin are sulfur-containing cofactors whose biosynthesis includes a key sulfur transfer step that uses unique sulfur carrier proteins, MoaD and ThiS. Ubiquitin, MoaD, and ThiS are all structurally related proteins whose C-termini are activated through adenylation by homologous E1-like enzymes. s2T biosynthesis may share similar chemistry with Moco and thiamin synthesis. In Saccharomyces cerevisiae, Urm1 and Uba4 function as part of a ubl protein conjugation system, though they have sequence homology to bacterial sulfur-transfer enzymes and the ability to function in sulfur transfer.

Genes
mnmA (K3162_08710): tRNA-uridine 2-sulfurtransferase [K00566; EC 2.8.1.13]
moaC (K3162_01190): cyclic pyranopterin monophosphate synthase [K03637; EC 4.6.1.17]
moaB (K3162_00850): molybdopterin adenylyltransferase [K03638; EC 2.7.7.75]
moaA (K3162_06710): GTP 3',8-cyclase [K03639; EC 4.1.99.22]
K3162_06405: HesA/MoeB/ThiF family protein [K21029; EC 2.7.7.80]
